UDP-alpha-D-glucuronate biosynthesis in Micromonospora marina

Class: Nucleotide-sugar biosynthesis. Proteins placed by automatic annotation (unreviewed entries).

Sub-pathway: UDP-alpha-D-glucuronate from UDP-alpha-D-glucose
Step 1 of 1: UDP-glucose 6-dehydrogenase (EC 1.1.1.22). Genes: GA0070215_12285 (A0A1C5A0A2)
  UDP-alpha-D-glucose + 2 NAD(+) + H2O = UDP-alpha-D-glucuronate + 2 NADH + 3 H(+) [RHEA:23596]
